Lipid IV(A) biosynthesis in Rahnella contaminans

Class: Glycolipid biosynthesis. Proteins placed by automatic annotation (unreviewed entries).

Sub-pathway: lipid IV(A) from (3R)-3-hydroxytetradecanoyl-[acyl-carrier-protein] and UDP-N-acetyl-alpha-D-glucosamine
Step 1 of 6: acyl-[acyl-carrier-protein]--UDP-N-acetylglucosamine O-acyltransferase (EC 2.3.1.129). Genes: lpxA (GW579_21635, A0A6M2B9L5)
  a (3R)-hydroxyacyl-[ACP] + UDP-N-acetyl-alpha-D-glucosamine = a UDP-3-O-[(3R)-3-hydroxyacyl]-N-acetyl-alpha-D-glucosamine + holo-[ACP] [RHEA:67812]
Step 2 of 6: UDP-3-O-acyl-N-acetylglucosamine deacetylase (EC 3.5.1.108). Genes: lpxC (GW579_10670, A0A6M2B491)
  a UDP-3-O-[(3R)-3-hydroxyacyl]-N-acetyl-alpha-D-glucosamine + H2O = a UDP-3-O-[(3R)-3-hydroxyacyl]-alpha-D-glucosamine + acetate [RHEA:67816]
Step 3 of 6: UDP-3-O-(3-hydroxymyristoyl)glucosamine N-acyltransferase (EC 2.3.1.191). Genes: lpxD (GW579_21625, A0A6M2BAK8)
  a UDP-3-O-[(3R)-3-hydroxyacyl]-alpha-D-glucosamine + a (3R)-hydroxyacyl-[ACP] = a UDP-2-N,3-O-bis[(3R)-3-hydroxyacyl]-alpha-D-glucosamine + holo-[ACP] + H(+) [RHEA:53836]
  UDP-3-O-[(3R)-3-hydroxytetradecanoyl]-alpha-D-glucosamine + (3R)-hydroxytetradecanoyl-[ACP] = UDP-2-N,3-O-bis[(3R)-3-hydroxytetradecanoyl]-alpha-D-glucosamine + holo-[ACP] + H(+) [RHEA:17817]
Step 4 of 6: UDP-2,3-diacylglucosamine diphosphatase (EC 3.6.1.54). Genes: lpxH (GW579_12590, A0A6M2B5I8)
  UDP-2-N,3-O-bis[(3R)-3-hydroxytetradecanoyl]-alpha-D-glucosamine + H2O = 2-N,3-O-bis[(3R)-3-hydroxytetradecanoyl]-alpha-D-glucosaminyl 1-phosphate + UMP + 2 H(+) [RHEA:25213]
Step 5 of 6: lipid-A-disaccharide synthase (EC 2.4.1.182). Genes: lpxB (GW579_21640, A0A6M2B8J8)
  a lipid X + a UDP-2-N,3-O-bis[(3R)-3-hydroxyacyl]-alpha-D-glucosamine = a lipid A disaccharide + UDP + H(+) [RHEA:67828]
  2-N,3-O-bis[(3R)-3-hydroxytetradecanoyl]-alpha-D-glucosaminyl 1-phosphate + UDP-2-N,3-O-bis[(3R)-3-hydroxytetradecanoyl]-alpha-D-glucosamine = lipid A disaccharide (E. coli) + UDP + H(+) [RHEA:22668]
Step 6 of 6: tetraacyldisaccharide 4'-kinase (EC 2.7.1.130). Genes: lpxK (GW579_06155, A0A6M2B1E3)
  a lipid A disaccharide + ATP = a lipid IVA + ADP + H(+) [RHEA:67840]
